Organism: Ostreococcus lucimarinus
Source: MapMan bin assignment (Mercator4 X4, Ensembl Plants 39)

Genes assigned to this bin (1):
- OSTLU_13352 (predicted protein)

MapMan bin: Vesicle trafficking > endomembrane trafficking > vacuolar sorting > AP-4 vacuole cargo adaptor complex > AP4M medium mu subunit
Identifier: 22.6.2.2.3
Parent bin: Vesicle trafficking > endomembrane trafficking > vacuolar sorting > AP-4 vacuole cargo adaptor complex
